Riboflavin biosynthesis in Martinezella paranaensis

Class: Cofactor biosynthesis. Proteins placed by automatic annotation (unreviewed entries).

Sub-pathway: 2-hydroxy-3-oxobutyl phosphate from D-ribulose 5-phosphate
Step 1 of 1: 3,4-dihydroxy-2-butanone-4-phosphate synthase (EC 4.1.99.12). Genes: ribB (GGD50_000265, A0A7W8XM06), ribB (GGD50_003534, A0A7W8XT46)
  D-ribulose 5-phosphate = (2S)-2-hydroxy-3-oxobutyl phosphate + formate + H(+) [RHEA:18457]

Sub-pathway: 5-amino-6-(D-ribitylamino)uracil from GTP
Step 2 of 4: diaminohydroxyphosphoribosylaminopyrimidine deaminase (EC 3.5.4.26); 5-amino-6-(5-phosphoribosylamino)uracil reductase (EC 1.1.1.193). Genes: GGD50_000671 (A0A7W8XMG5)
  2,5-diamino-6-hydroxy-4-(5-phosphoribosylamino)-pyrimidine + H2O + H(+) = 5-amino-6-(5-phospho-D-ribosylamino)uracil + NH4(+) [RHEA:21868]
  5-amino-6-(5-phospho-D-ribitylamino)uracil + NADP(+) = 5-amino-6-(5-phospho-D-ribosylamino)uracil + NADPH + H(+) [RHEA:17845]

Sub-pathway: riboflavin from 2-hydroxy-3-oxobutyl phosphate and 5-amino-6-(D-ribitylamino)uracil
Step 1 of 2: 6,7-dimethyl-8-ribityllumazine synthase (EC 2.5.1.78). Genes: ribH (GGD50_000676, A0A7W8XMQ3), ribH (GGD50_001966, A0A7W8XPS8)
  (2S)-2-hydroxy-3-oxobutyl phosphate + 5-amino-6-(D-ribitylamino)uracil = 6,7-dimethyl-8-(1-D-ribityl)lumazine + phosphate + 2 H2O + H(+) [RHEA:26152]
